Isopentenyl diphosphate biosynthesis via DXP pathway in Amycolatopsis arida

Class: Isoprenoid biosynthesis. Proteins placed by automatic annotation (unreviewed entries).

Sub-pathway: isopentenyl diphosphate from 1-deoxy-D-xylulose 5-phosphate
Step 1 of 6: 1-deoxy-D-xylulose-5-phosphate reductoisomerase (EC 1.1.1.267). Genes: dxr (SAMN05421810_101180, A0A1I5KKU5)
  2-C-methyl-D-erythritol 4-phosphate + NADP(+) = 1-deoxy-D-xylulose 5-phosphate + NADPH + H(+) [RHEA:13717]
Step 3 of 6: 4-(cytidine 5'-diphospho)-2-C-methyl-D-erythritol kinase (EC 2.7.1.148). Genes: ispE (SAMN05421810_102493, A0A1I5Q2Y8)
  4-CDP-2-C-methyl-D-erythritol + ATP = 4-CDP-2-C-methyl-D-erythritol 2-phosphate + ADP + H(+) [RHEA:18437]
Step 4 of 6: 2-C-methyl-D-erythritol 2,4-cyclodiphosphate synthase (EC 4.6.1.12). Genes: ispF (SAMN05421810_102856, A0A1I5R353)
  4-CDP-2-C-methyl-D-erythritol 2-phosphate = 2-C-methyl-D-erythritol 2,4-cyclic diphosphate + CMP [RHEA:23864]
Step 5 of 6: (E)-4-hydroxy-3-methylbut-2-enyl-diphosphate synthase (flavodoxin) (EC 1.17.7.3). Genes: ispG (SAMN05421810_101182, A0A1I5KJJ8)
  (2E)-4-hydroxy-3-methylbut-2-enyl diphosphate + oxidized [flavodoxin] + H2O + 2 H(+) = 2-C-methyl-D-erythritol 2,4-cyclic diphosphate + reduced [flavodoxin] [RHEA:43604]
Step 6 of 6: 4-hydroxy-3-methylbut-2-enyl diphosphate reductase (EC 1.17.7.4). Genes: ispH (SAMN05421810_102114, A0A1I5P1L6), ispH (SAMN05421810_102364, A0A1I5PQW4)
  dimethylallyl diphosphate + 2 oxidized [2Fe-2S]-[ferredoxin] + H2O = (2E)-4-hydroxy-3-methylbut-2-enyl diphosphate + 2 reduced [2Fe-2S]-[ferredoxin] + 2 H(+) [RHEA:24825]
  isopentenyl diphosphate + 2 oxidized [2Fe-2S]-[ferredoxin] + H2O = (2E)-4-hydroxy-3-methylbut-2-enyl diphosphate + 2 reduced [2Fe-2S]-[ferredoxin] + 2 H(+) [RHEA:24488]
